ALDH1L2
Organism: Homo sapiens
Evidence: text mining, prediction, high-throughput screens or automatic expansion of pathway diagrams; not curated as such by hand
Identifier: Q3SY69
Protein name: Mitochondrial 10-formyltetrahydrofolate dehydrogenase

Text-mined or predicted regulation:
- Transcription factors without a cited paper, each regulates transcription of ALDH1L2: CTCF, FOXA1, GATA3, STAT1, TFAP2C [PAZAR, DoRothEA confidence D]; GLYR1 [ReMap, DoRothEA confidence D]